L-leucine biosynthesis in Rothia amarae

Class: Amino-acid biosynthesis. Proteins placed by automatic annotation (unreviewed entries).

Sub-pathway: L-leucine from 3-methyl-2-oxobutanoate
Step 1 of 4: 2-isopropylmalate synthase (EC 2.3.3.13). Genes: leuA (IDM48_06120, A0A7H2BH62)
  3-methyl-2-oxobutanoate + acetyl-CoA + H2O = (2S)-2-isopropylmalate + CoA + H(+) [RHEA:21524]
Step 2 of 4: 3-isopropylmalate dehydratase (EC 4.2.1.33). Genes: leuC (IDM48_05120, A0A7H2BM76), leuD (IDM48_05125, A0A7H2BM77)
  (2R,3S)-3-isopropylmalate = (2S)-2-isopropylmalate [RHEA:32287]
Step 4 of 4: branched-chain-amino-acid transaminase (EC 2.6.1.42). Genes: IDM48_05045 (A0A7H2BM65)
  L-leucine + 2-oxoglutarate = 4-methyl-2-oxopentanoate + L-glutamate [RHEA:18321]
  L-valine + 2-oxoglutarate = 3-methyl-2-oxobutanoate + L-glutamate [RHEA:24813]
  L-isoleucine + 2-oxoglutarate = (S)-3-methyl-2-oxopentanoate + L-glutamate [RHEA:24801]
